Spermidine biosynthesis in Nocardia panacis

Class: Amine and polyamine biosynthesis. Proteins placed by automatic annotation (unreviewed entries).

Sub-pathway: spermidine from putrescine
Step 1 of 1: spermidine synthase (EC 2.5.1.16). Genes: speE (D5S18_29825, A0A3A4K1R1), speD (D5S18_30345, A0A3A4KBA8), speE (D5S18_29830, A0A3A4KCX0), speE (D5S18_07075, A0A3A4KWQ6)
  S-adenosyl 3-(methylsulfanyl)propylamine + putrescine = S-methyl-5'-thioadenosine + spermidine + H(+) [RHEA:12721]
